Fatty acid beta-oxidation in Tropicibacter naphthalenivorans

Class: Lipid metabolism. Proteins placed by automatic annotation (unreviewed entries).

Member: 3-hydroxyacyl-CoA dehydrogenase (EC 1.1.1.35). Genes: fadJ_2 (TRN7648_03807, A0A0P1GJ26), fadB (TRN7648_03581, A0A0P1GXZ4), fadJ_1 (TRN7648_03227, A0A0P1H1S3)
  a (3S)-3-hydroxyacyl-CoA + NAD(+) = a 3-oxoacyl-CoA + NADH + H(+) [RHEA:22432]
Other members. Genes: echA8_2 (TRN7648_01383, A0A0N7LZC3)
